MapMan bin: Protein biosynthesis > ribosome biogenesis > small ribosomal subunit (SSU) > SSU proteome > component RPS23
Species: Prasinoderma coloniale
Database: MapMan bin assignment (PLAZA 5.0)
Identifier: 17.1.3.1.24
Parent bin: Protein biosynthesis > ribosome biogenesis > small ribosomal subunit (SSU) > SSU proteome

Genes assigned to this bin (1):
- PRCOL_00000649
